# Protein homeostasis > proteolysis > serine-type peptidase activities > S54-class protease (RBL))

Organism: Physcomitrium patens
Source: MapMan bin assignment (MapMan store resource 542)

Genes assigned to this bin (21):
pp3c14_10400v3.1, pp3c20_8630v3.1, pp3c9_8740v3.1, pp3c15_4650v3.1, pp3c17_14100v3.1, pp3c16_4780v3.1, pp3c15_13440v3.1, pp3c1_43050v3.1, pp3c18_5250v3.1, pp3c9_17200v3.1, pp3c2_10440v3.1, pp3c26_11360v3.1, pp3c15_3110v3.1, pp3c8_11670v3.1, pp3c27_5280v3.1, pp3c22_8560v3.1, pp3c22_7870v3.1, pp3c19_20960v3.1, pp3c5_3090v3.1, pp3c18_13020v3.1, pp3c23_15050v3.1

Identifier: 19.4.2.6
Parent bin: Protein homeostasis > proteolysis > serine-type peptidase activities
